Organism: Yimella cx-51, genome GCF_017654605.1 (Actinomycetota); 8 of 9 orthologous groups of one pathway present.

- NadB, Aspartate oxidase (COG0029; EC 1.4.3.16): J5M86_RS05720 (WP_188060250.1, 490 aa)
  L-aspartate + O2 = iminosuccinate + H2O2
- NadA, Quinolinate synthase (COG0379; EC 2.5.1.72): J5M86_RS05725 (WP_244328503.1, 328 aa)
  iminosuccinate + dihydroxyacetone phosphate = quinolinate + phosphate + 2 H2O + H(+)
- NadC, Nicotinate-nucleotide pyrophosphorylase (COG0157; EC 2.4.2.19): J5M86_RS05715 (WP_188060249.1, 290 aa)
  nicotinate beta-D-ribonucleotide + CO2 + diphosphate = quinolinate + 5-phospho-alpha-D-ribose 1-diphosphate + 2 H(+)
- PncB, Nicotinate phosphoribosyltransferase (COG1488; EC 6.3.4.21): J5M86_RS04760 (WP_208965102.1, 440 aa)
  5-phospho-alpha-D-ribose 1-diphosphate + nicotinate + ATP + H2O = nicotinate beta-D-ribonucleotide + ADP + phosphate + diphosphate
- NadD, Nicotinate mononucleotide adenylyltransferase (COG1057; EC 2.7.7.18): J5M86_RS05575 (WP_256433520.1, 200 aa)
  nicotinate beta-D-ribonucleotide + ATP + H(+) = deamido-NAD(+) + diphosphate
- NadE, NAD+ synthase (COG0171; EC 6.3.1.5): J5M86_RS13595 (WP_188058939.1, 680 aa)
  deamido-NAD(+) + NH4(+) + ATP = AMP + diphosphate + NAD(+) + H(+)
- PncC, Nicotinamide mononucleotide deamidase (COG1546; EC 3.5.1.42): J5M86_RS09570 (WP_188060557.1, 160 aa)
  beta-nicotinamide D-ribonucleotide + H2O = nicotinate beta-D-ribonucleotide + NH4(+)
- NadR3, Ribosylnicotinamide kinase (COG3172; EC 2.7.1.22): J5M86_RS14675 (WP_188061287.1, 338 aa)
  beta-nicotinamide D-riboside + ATP = beta-nicotinamide D-ribonucleotide + ADP + H(+)
Not found in this genome: NadR (COG1056)

Pathway or system: NAD biosynthesis.
